D-alanine biosynthesis in Streptomyces argyrophylli

Class: Amino-acid biosynthesis. Proteins placed by automatic annotation (unreviewed entries).

Sub-pathway: D-alanine from L-alanine
Step 1 of 1: alanine racemase (EC 5.1.1.1). Genes: HKX69_13835 (A0A6M4PTC2)
  L-alanine = D-alanine [RHEA:20249]
